Heparin biosynthesis in Grallaria varia

Class: Glycan metabolism. Proteins placed by automatic annotation (unreviewed entries).

Member: heparosan-N-sulfate-glucuronate 5-epimerase (EC 5.1.3.17). Genes: Glce (GRAVAR_R11469, A0A7K8ZML0)
  [heparosan-N-sulfate](n) = [heparan-N-sulfate](n) [RHEA:20197]
Member: [heparan sulfate]-glucosamine N-sulfotransferase (EC 2.8.2.8). Genes: Ndst1 (GRAVAR_R05897, A0A7K8ZT12)
  alpha-D-glucosaminyl-[heparan sulfate](n) + 3'-phosphoadenylyl sulfate = N-sulfo-alpha-D-glucosaminyl-[heparan sulfate](n) + adenosine 3',5'-bisphosphate + 2 H(+) [RHEA:21980]
Other members. Genes: Ndst2 (GRAVAR_R07572, A0A7K9A6F0)
